Protein translocation > nucleus > nucleocytoplasmic transport > nuclear pore complex (NPC) > central subcomplex
Amborella trichopoda, MapMan bin assignment (PLAZA 5.0)

Identifier: 23.5.1.1.6
Parent bin: Protein translocation > nucleus > nucleocytoplasmic transport > nuclear pore complex (NPC)
Child terms with annotated genes: Protein translocation > nucleus > nucleocytoplasmic transport > nuclear pore complex (NPC) > central subcomplex > nucleoporin (NUP98) (1); Protein translocation > nucleus > nucleocytoplasmic transport > nuclear pore complex (NPC) > central subcomplex > nucleoporin (NUP62) (1); Protein translocation > nucleus > nucleocytoplasmic transport > nuclear pore complex (NPC) > central subcomplex > nucleoporin (NUP58) (1); Protein translocation > nucleus > nucleocytoplasmic transport > nuclear pore complex (NPC) > central subcomplex > nucleoporin (NUP54) (1); Protein translocation > nucleus > nucleocytoplasmic transport > nuclear pore complex (NPC) > central subcomplex > nucleoporin (NUP35) (1)

Protein translocation > nucleus > nucleocytoplasmic transport > nuclear pore complex (NPC) > central subcomplex > nucleoporin (NUP98) (1):
- ATR0796G136

Protein translocation > nucleus > nucleocytoplasmic transport > nuclear pore complex (NPC) > central subcomplex > nucleoporin (NUP62) (1):
- ATR0559G037

Protein translocation > nucleus > nucleocytoplasmic transport > nuclear pore complex (NPC) > central subcomplex > nucleoporin (NUP58) (1):
- ATR0733G143

Protein translocation > nucleus > nucleocytoplasmic transport > nuclear pore complex (NPC) > central subcomplex > nucleoporin (NUP54) (1):
- ATR0561G264

Protein translocation > nucleus > nucleocytoplasmic transport > nuclear pore complex (NPC) > central subcomplex > nucleoporin (NUP35) (1):
ATR0705G205
